Pathway: Benzoate degradation - Steroidobacter denitrificans
KEGG pathway sdf00362
Organism: Steroidobacter denitrificans (Prokaryotes > Bacteria > other Gammaproteobacteria > Steroidobacter)
The steps and any description are KEGG's general ones. This genome's genes are matched to them by orthology.
Class: Metabolism > Xenobiotics biodegradation and metabolism

Reactions:
2-Hydroxycyclohexane-1-carbonyl-CoA => 2-Oxocyclohexane-1-carbonyl-CoA. 2-Hydroxycyclohexane-1-carbonyl-CoA + NAD+ <=> 2-Oxocyclohexane-1-carbonyl-CoA + NADH + H+ (R05582, EC 1.1.1.-). Catalysed by 2-hydroxycyclohexanecarboxyl-CoA dehydrogenase: ACG33_07875.
Cyclohexane-1-carboxylate => trans-4-Hydroxycyclohexanecarboxylate. Cyclohexane-1-carboxylate + 2 Reduced ferredoxin + Oxygen + 2 H+ <=> trans-4-Hydroxycyclohexanecarboxylate + 2 Oxidized ferredoxin + H2O (R13327, EC 1.14.15.40). Catalysed by ferredoxin, 2Fe-2S: ACG33_12505.
3-Oxoadipyl-CoA => Succinyl-CoA + Acetyl-CoA. Succinyl-CoA + Acetyl-CoA <=> CoA + 3-Oxoadipyl-CoA (R00829, EC 2.3.1.16). Catalysed by acetyl-CoA acyltransferase: ACG33_00350, ACG33_00745.
2-Carboxy-2,5-dihydro-5-oxofuran-2-acetate <=> 2-Oxo-2,3-dihydrofuran-5-acetate. 2-Carboxy-2,5-dihydro-5-oxofuran-2-acetate <=> 2-Oxo-2,3-dihydrofuran-5-acetate + CO2 (R03470, EC 4.1.1.44). Catalysed by 4-carboxymuconolactone decarboxylase: ACG33_03780, ACG33_03845, ACG33_11740.
Pimeloyl-CoA => 6-Carboxyhex-2-enoyl-CoA. Pimeloyl-CoA + NAD+ <=> 6-Carboxyhex-2-enoyl-CoA + NADH + H+ (R05311, EC 1.3.1.62). Catalysed by pimeloyl-CoA dehydrogenase large subunit: ACG33_08650; pimeloyl-CoA dehydrogenase small subunit: ACG33_08655.
3-Hydroxypimeloyl-CoA => 3-Oxopimeloyl-CoA. 3-Hydroxypimeloyl-CoA + NAD+ <=> 3-Oxopimeloyl-CoA + NADH + H+ (R05305, EC 1.1.1.35). Catalysed by 3-hydroxyacyl-CoA dehydrogenase / enoyl-CoA hydratase / 3-hydroxybutyryl-CoA epimerase: ACG33_04455, ACG33_07795; 3-hydroxyacyl-CoA dehydrogenase / enoyl-CoA hydratase / 3-hydroxybutyryl-CoA epimerase / enoyl-CoA isomerase: fadB (ACG33_01300); 3-hydroxyacyl-CoA dehydrogenase: ACG33_00750.
3-Oxopimeloyl-CoA => Glutaryl-CoA. 3-Oxopimeloyl-CoA + CoA <=> Glutaryl-CoA + Acetyl-CoA (R05586, EC 2.3.1.16). Catalysed by acetyl-CoA acyltransferase: ACG33_00350, ACG33_00745.
Glutaryl-CoA => Crotonoyl-CoA. Glutaryl-CoA + Electron-transferring flavoprotein <=> Crotonoyl-CoA + Reduced electron-transferring flavoprotein + CO2 (R02488, EC 1.3.8.6). Catalysed by glutaryl-CoA dehydrogenase: ACG33_13925.
Crotonoyl-CoA => (S)-3-Hydroxybutanoyl-CoA. (S)-3-Hydroxybutanoyl-CoA <=> Crotonoyl-CoA + H2O (R03026, EC 4.2.1.17). Catalysed by 3-hydroxyacyl-CoA dehydrogenase / enoyl-CoA hydratase / 3-hydroxybutyryl-CoA epimerase: ACG33_04455, ACG33_07795; 3-hydroxyacyl-CoA dehydrogenase / enoyl-CoA hydratase / 3-hydroxybutyryl-CoA epimerase / enoyl-CoA isomerase: fadB.
Acetoacetyl-CoA => Acetyl-CoA. 2 Acetyl-CoA <=> CoA + Acetoacetyl-CoA (R00238, EC 2.3.1.16, 2.3.1.9). Catalysed by acetyl-CoA C-acetyltransferase: ACG33_00670, ACG33_03505, ACG33_04450, ACG33_06440, ACG33_10730; acetyl-CoA acyltransferase: ACG33_00350, ACG33_00745.
